Peptidoglycan biosynthesis - Magnetospira sp. QH-2
KEGG pathway magq00550
Organism: Magnetospira sp. QH-2 (Prokaryotes > Bacteria > Alphaproteobacteria > Magnetospira)
Genes are placed on KEGG's reference pathway by orthology. The organism may not use every step.
Class: Metabolism > Glycan biosynthesis and metabolism

[Reactions]
* UDP-N-acetyl-alpha-D-glucosamine => UDP-N-acetyl-3-(1-carboxyvinyl)-D-glucosamine. Phosphoenolpyruvate + UDP-N-acetyl-alpha-D-glucosamine <=> UDP-N-acetyl-3-(1-carboxyvinyl)-D-glucosamine + Orthophosphate (R00660, EC 2.5.1.7). Catalysed by UDP-N-acetylglucosamine 1-carboxyvinyltransferase: murA (MGMAQ_2579).
* UDP-N-acetyl-3-(1-carboxyvinyl)-D-glucosamine => UDP-N-acetylmuramate. UDP-N-acetylmuramate + NAD+ <=> UDP-N-acetyl-3-(1-carboxyvinyl)-D-glucosamine + NADH + H+ (R03191, EC 1.3.1.98). Catalysed by UDP-N-acetylmuramate dehydrogenase: murB (MGMAQ_0849).
* UDP-N-acetylmuramate => UDP-N-acetylmuramoyl-L-alanine. ATP + UDP-N-acetylmuramate + L-Alanine <=> ADP + Orthophosphate + UDP-N-acetylmuramoyl-L-alanine (R03193, EC 6.3.2.8). Catalysed by UDP-N-acetylmuramate--alanine ligase: murC (MGMAQ_0850).
* UDP-N-acetylmuramoyl-L-alanine => UDP-N-acetylmuramoyl-L-alanyl-D-glutamate. ATP + UDP-N-acetylmuramoyl-L-alanine + D-Glutamate <=> ADP + Orthophosphate + UDP-N-acetylmuramoyl-L-alanyl-D-glutamate (R02783, EC 6.3.2.9). Catalysed by UDP-N-acetylmuramoylalanine--D-glutamate ligase: murD (MGMAQ_0853).
* UDP-N-acetylmuramoyl-L-alanyl-gamma-D-glutamyl-L-lysine + D-Alanyl-D-alanine => UDPMurNAc(oyl-L-Ala-D-gamma-Glu-L-Lys-D-Ala-D-Ala). ATP + UDP-N-acetylmuramoyl-L-alanyl-gamma-D-glutamyl-L-lysine + D-Alanyl-D-alanine <=> ADP + Orthophosphate + UDPMurNAc(oyl-L-Ala-D-gamma-Glu-L-Lys-D-Ala-D-Ala) (R04573, EC 6.3.2.10). Catalysed by UDP-N-acetylmuramoyl-tripeptide--D-alanyl-D-alanine ligase: murF (MGMAQ_0855).
* UDPMurNAc(oyl-L-Ala-D-gamma-Glu-L-Lys-D-Ala-D-Ala) + di-trans,poly-cis-Undecaprenyl phosphate => MurAc(oyl-L-Ala-D-gamma-Glu-L-Lys-D-Ala-D-Ala)-diphospho-undecaprenol. UDPMurNAc(oyl-L-Ala-D-gamma-Glu-L-Lys-D-Ala-D-Ala) + di-trans,poly-cis-Undecaprenyl phosphate <=> UMP + MurAc(oyl-L-Ala-D-gamma-Glu-L-Lys-D-Ala-D-Ala)-diphospho-undecaprenol (R05629, EC 2.7.8.13). Catalysed by phospho-N-acetylmuramoyl-pentapeptide-transferase: mraY (MGMAQ_0854).
* MurAc(oyl-L-Ala-D-gamma-Glu-L-Lys-D-Ala-D-Ala)-diphospho-undecaprenol => Undecaprenyl-diphospho-N-acetylmuramoyl-(N-acetylglucosamine)-L-alanyl-gamma-D-glutamyl-L-lysyl-D-alanyl-D-alanine. MurAc(oyl-L-Ala-D-gamma-Glu-L-Lys-D-Ala-D-Ala)-diphospho-undecaprenol + UDP-N-acetyl-alpha-D-glucosamine <=> Undecaprenyl-diphospho-N-acetylmuramoyl-(N-acetylglucosamine)-L-alanyl-gamma-D-glutamyl-L-lysyl-D-alanyl-D-alanine + UDP (R05662, EC 2.4.1.227). Catalysed by UDP-N-acetylglucosamine--N-acetylmuramyl-(pentapeptide) pyrophosphoryl-undecaprenol N-acetylglucosamine transferase: murG (MGMAQ_0851).
* UDP-N-acetylmuramoyl-L-alanyl-D-glutamate => UDP-N-acetylmuramoyl-L-alanyl-gamma-D-glutamyl-meso-2,6-diaminopimelate. ATP + UDP-N-acetylmuramoyl-L-alanyl-D-glutamate + meso-2,6-Diaminoheptanedioate <=> ADP + Orthophosphate + UDP-N-acetylmuramoyl-L-alanyl-gamma-D-glutamyl-meso-2,6-diaminopimelate (R02788, EC 6.3.2.13). Catalysed by UDP-N-acetylmuramoyl-L-alanyl-D-glutamate--2,6-diaminopimelate ligase: murE (MGMAQ_0856).
* UDP-N-acetylmuramoyl-L-alanyl-gamma-D-glutamyl-meso-2,6-diaminopimelate + D-Alanyl-D-alanine => UDP-N-acetylmuramoyl-L-alanyl-D-glutamyl-6-carboxy-L-lysyl-D-alanyl-D-alanine. ATP + UDP-N-acetylmuramoyl-L-alanyl-gamma-D-glutamyl-meso-2,6-diaminopimelate + D-Alanyl-D-alanine <=> ADP + Orthophosphate + UDP-N-acetylmuramoyl-L-alanyl-D-glutamyl-6-carboxy-L-lysyl-D-alanyl-D-alanine (R04617, EC 6.3.2.10). Catalysed by UDP-N-acetylmuramoyl-tripeptide--D-alanyl-D-alanine ligase: murF.
* UDP-N-acetylmuramoyl-L-alanyl-D-glutamyl-6-carboxy-L-lysyl-D-alanyl-D-alanine + di-trans,poly-cis-Undecaprenyl phosphate => Undecaprenyl-diphospho-N-acetylmuramoyl-L-alanyl-D-glutamyl-meso-2,6-diaminopimeloyl-D-alanyl-D-alanine. UDP-N-acetylmuramoyl-L-alanyl-D-glutamyl-6-carboxy-L-lysyl-D-alanyl-D-alanine + di-trans,poly-cis-Undecaprenyl phosphate <=> UMP + Undecaprenyl-diphospho-N-acetylmuramoyl-L-alanyl-D-glutamyl-meso-2,6-diaminopimeloyl-D-alanyl-D-alanine (R05630, EC 2.7.8.13). Catalysed by phospho-N-acetylmuramoyl-pentapeptide-transferase: mraY.
* Undecaprenyl-diphospho-N-acetylmuramoyl-L-alanyl-D-glutamyl-meso-2,6-diaminopimeloyl-D-alanyl-D-alanine => Undecaprenyl-diphospho-N-acetylmuramoyl-(N-acetylglucosamine)-L-alanyl-D-glutamyl-meso-2,6-diaminopimeloyl-D-alanyl-D-alanine. Undecaprenyl-diphospho-N-acetylmuramoyl-L-alanyl-D-glutamyl-meso-2,6-diaminopimeloyl-D-alanyl-D-alanine + UDP-N-acetyl-alpha-D-glucosamine <=> Undecaprenyl-diphospho-N-acetylmuramoyl-(N-acetylglucosamine)-L-alanyl-D-glutamyl-meso-2,6-diaminopimeloyl-D-alanyl-D-alanine + UDP (R05032, EC 2.4.1.227). Catalysed by UDP-N-acetylglucosamine--N-acetylmuramyl-(pentapeptide) pyrophosphoryl-undecaprenol N-acetylglucosamine transferase: murG.
* UDP-N-acetyl-3-(1-carboxyvinyl)-D-glucosamine => UDP-N-acetylmuramate. UDP-N-acetylmuramate + NADP+ <=> UDP-N-acetyl-3-(1-carboxyvinyl)-D-glucosamine + NADPH + H+ (R03192, EC 1.3.1.98). Catalysed by UDP-N-acetylmuramate dehydrogenase: murB.
* D-Alanine <=> D-Alanyl-D-alanine. ATP + 2 D-Alanine <=> ADP + Orthophosphate + D-Alanyl-D-alanine (R01150, EC 6.3.2.4). Catalysed by D-alanine-D-alanine ligase: ddl (MGMAQ_0848).
* trans,trans-Farnesyl diphosphate => di-trans,poly-cis-Undecaprenyl diphosphate. trans,trans-Farnesyl diphosphate + 8 Isopentenyl diphosphate <=> di-trans,poly-cis-Undecaprenyl diphosphate + 8 Diphosphate (R06447, EC 2.5.1.31). Catalysed by undecaprenyl diphosphate synthase: ispU (MGMAQ_2092).
* di-trans,poly-cis-Undecaprenyl diphosphate => di-trans,poly-cis-Undecaprenyl phosphate. di-trans,poly-cis-Undecaprenyl diphosphate + H2O <=> di-trans,poly-cis-Undecaprenyl phosphate + Orthophosphate (R05627, EC 3.6.1.27). Catalysed by undecaprenyl-diphosphatase: uppP (MGMAQ_3604).

[Other genes on the map]
* MGMAQ_0032: GT51 : b-glycosyltransferase/PBP transpeptidase (candidate murein polymerase) [K05366; EC 2.4.99.28, 3.4.16.4]
* MGMAQ_2472: GT51 : candidate bifunctional family GT51 b-glycosyltransferase/PBP transpeptidase (candidate murein polymerase) [K05366; EC 2.4.99.28, 3.4.16.4]
* mrdA (MGMAQ_0993): Peptidoglycan transpeptidase, penicillin binding protein MrdA [K05515; EC 3.4.16.4]
* MGMAQ_0857: Putative peptidoglycan glycosyl transferase, Ftsi [K03587; EC 3.4.16.4]
* MGMAQ_1886: Serine-type D-Ala-D-Ala carboxypeptidase [K07258; EC 3.4.16.4]
